One subsystem of EMBL GEMs Cryptosporangium aurantiacum DSM 46144, a genome-scale metabolic model of Cryptosporangium aurantiacum DSM 46144: 5 reactions and 4 genes.
The model file names no subsystems; reactions are grouped by the subsystem or pathway that their identifiers have in BiGG, VMH, KEGG or MetaCyc, so a group may be only a fragment of its pathway.

reaction | equation | compartment | EC | gene rule | PMID
3-hydroxyacyl-CoA dehydratase (3-hydroxyisobutyryl-CoA) (mitochondria) | H2O + 2-Methylprop-2-enoyl-CoA -> (S)-3-Hydroxyisobutyryl-CoA | cytosol | 4.2.1.17 | - | -
2 Methylprop 2 enoyl CoA  2 Methylbut 2 enoyl CoA | H2O + Trans-2-Methylbut-2-enoyl-CoA <-> (S)-3-Hydroxy-2-methylbutyryl-CoA | cytosol | 4.2.1.17 | WP_073250422.1 or WP_073259753.1 | -
3 hydroxyacyl CoA dehydrogenase  2 Methylacetoacetyl CoA | NAD+ + (S)-3-Hydroxy-2-methylbutyryl-CoA <-> H+ + NADH + 2-Methyl-3-acetoacetyl-CoA | cytosol | 1.1.1.35 | - | -
2-Methylacetyl-CoA thiolase | CoA + 2-Methyl-3-acetoacetyl-CoA -> Acetyl-CoA + Propanoyl-CoA | cytosol | 2.3.1.9 | WP_073259663.1 or WP_073266077.1 | -
2-oxoisovalerate dehydrogenase (acylating; 3-methyl-2-oxopentanoate) | (S)-3-Methyl-2-oxopentanoate + CoA + NAD+ -> CO2 + NADH + 2-Methylbutanoyl-CoA | cytosol | 1.2.1.25 | - | -

Genes: WP_073250422.1, WP_073259753.1, WP_073259663.1, WP_073266077.1

Subsystem: Valine, leucine and isoleucine degradation